One subsystem of Gut microbiome atlas model msp_0895, a genome-scale metabolic model of Acetobacter sp. CAG:977 (metagenomic species pangenome msp_0895): 10 reactions.
The model file names no subsystems; reactions are grouped by the subsystem or pathway that their identifiers have in BiGG, VMH, KEGG or MetaCyc, so a group may be only a fragment of its pathway.

- NADH + NH3 + 2-Oxoglutarate + H+ → H2O + NAD + L-Glutamate in the cytosol. L-Glutamate:NAD+ oxidoreductase (deaminating) (EC 1.4.1.2, 1.4.1.3, 1.4.1.4), no gene assigned.
- ATP + NH3 + L-Glutamate → ADP + Phosphate + L-Glutamine + H+ in the cytosol. L-Glutamate:ammonia ligase (ADP-forming) (EC 6.3.1.2), no gene assigned.
- NADPH + 2-Oxoglutarate + L-Glutamine + H+ → NADP + 2 L-Glutamate in the cytosol. L-Glutamate:NADP+ oxidoreductase (transaminating) (EC 1.4.1.13), no gene assigned.
- 2-Oxoglutarate + L-Alanine ⇌ Pyruvate + L-Glutamate in the cytosol. L-Alanine:2-oxoglutarate aminotransferase (EC 2.6.1.2), no gene assigned.
- 2-Oxoglutarate + L-Aspartate ⇌ L-Glutamate + Oxaloacetate in the cytosol. L-Aspartate:2-oxoglutarate aminotransferase (EC 2.6.1.1), no gene assigned.
- H2O + L-Glutamine → NH3 + L-Glutamate in the cytosol. L-Glutamine amidohydrolase (EC 3.5.1.2, 3.5.1.38, 6.3.5.5), no gene assigned.
- L-Glutamine + D-fructose-6-phosphate → L-Glutamate + D-Glucosamine phosphate in the cytosol. L-Glutamine:D-fructose-6-phosphate aminotransferase (hexose (EC 2.6.1.16), no gene assigned.
- NADPH + NH3 + 2-Oxoglutarate + H+ → H2O + NADP + L-Glutamate in the cytosol. L-Glutamate:NADP+ oxidoreductase (deaminating) (EC 1.4.1.3, 1.4.1.4), no gene assigned.
- H2O + L-Asparagine → NH3 + L-Aspartate in the cytosol. L-Asparagine amidohydrolase (EC 3.5.1.1, 3.5.1.38), no gene assigned.
- L-Argininosuccinate → L-Arginine + Fumarate in the cytosol. N-(L-Argininosuccinate) arginie-lyase (EC 4.3.2.1), no gene assigned.

Subsystem: Alanine, aspartate and glutamate metabolism